L-leucine biosynthesis in Sphaerochaeta halotolerans

Class: Amino-acid biosynthesis. Proteins placed by automatic annotation (unreviewed entries).

Sub-pathway: L-leucine from 3-methyl-2-oxobutanoate
Step 1 of 4: 2-isopropylmalate synthase (EC 2.3.3.13). Genes: leuA (DYP60_07430, A0A372MH08)
  3-methyl-2-oxobutanoate + acetyl-CoA + H2O = (2S)-2-isopropylmalate + CoA + H(+) [RHEA:21524]
Step 2 of 4: 3-isopropylmalate dehydratase (EC 4.2.1.33). Genes: leuD (DYP60_07415, A0A372MGX6), leuC (DYP60_07420, A0A372MIN2)
  (2R,3S)-3-isopropylmalate = (2S)-2-isopropylmalate [RHEA:32287]
Step 3 of 4: 3-isopropylmalate dehydrogenase (EC 1.1.1.85). Genes: leuB (DYP60_07410, A0A372MI11)
  (2R,3S)-3-isopropylmalate + NAD(+) = 4-methyl-2-oxopentanoate + CO2 + NADH [RHEA:32271]
Step 4 of 4: branched-chain-amino-acid transaminase (EC 2.6.1.42). Genes: DYP60_07050 (A0A372MHP3)
  L-isoleucine + 2-oxoglutarate = (S)-3-methyl-2-oxopentanoate + L-glutamate [RHEA:24801]
  L-leucine + 2-oxoglutarate = 4-methyl-2-oxopentanoate + L-glutamate [RHEA:18321]
  L-valine + 2-oxoglutarate = 3-methyl-2-oxobutanoate + L-glutamate [RHEA:24813]
